# Protein biosynthesis > organelle machinery > plastidial ribosome > large ribosomal subunit proteome > component psRPL24

Organism: Durio zibethinus
Source: MapMan bin assignment (PLAZA 5.0)

Genes assigned to this bin (1):
- Duzib213G0969

Identifier: 17.7.2.1.22
Parent bin: Protein biosynthesis > organelle machinery > plastidial ribosome > large ribosomal subunit proteome
